# Chromatin organisation > post-translational histone modification > histone methylation > lysine methylation > histone H3K9 methylation

Organism: Lotus japonicus
Source: MapMan bin assignment (MapMan store resource 543)

Chromatin organisation > post-translational histone modification > histone methylation > lysine methylation > histone H3K9 methylation > histone H3K9 methyltransferase (KYP) (2):
lotjagi5g1v0349400, lotjagi1g1v0633100

Chromatin organisation > post-translational histone modification > histone methylation > lysine methylation > histone H3K9 methylation > histone H3K9 methyltransferase (SUVH5/6) (1):
lotjagi2g1v0419200

Chromatin organisation > post-translational histone modification > histone methylation > lysine methylation > histone H3K9 methylation > histone H3K9 methylation reader (AGDP1) (2):
lotjagi5g1v0231900, lotjagi6g1v0261900

Identifier: 12.3.1.1.8
Parent bin: Chromatin organisation > post-translational histone modification > histone methylation > lysine methylation
Child terms with annotated genes: Chromatin organisation > post-translational histone modification > histone methylation > lysine methylation > histone H3K9 methylation > histone H3K9 methyltransferase (KYP) (2); Chromatin organisation > post-translational histone modification > histone methylation > lysine methylation > histone H3K9 methylation > histone H3K9 methyltransferase (SUVH5/6) (1); Chromatin organisation > post-translational histone modification > histone methylation > lysine methylation > histone H3K9 methylation > histone H3K9 methylation reader (AGDP1) (2)
